Coenzyme F420 biosynthesis in Streptomyces cadmiisoli

Class: Cofactor biosynthesis. Proteins placed by automatic annotation (unreviewed entries).

Member: 2-phospho-L-lactate transferase (EC 2.7.8.28). Genes: fbiA (DN051_23470, A0A2Z4J4H1)
  enolpyruvoyl-2-diphospho-5'-guanosine + 7,8-didemethyl-8-hydroxy-5-deazariboflavin = dehydro coenzyme F420-0 + GMP + H(+) [RHEA:27510]
Member: phosphoenolpyruvate guanylyltransferase (EC 2.7.7.105). Genes: cofC (DN051_12455, A0A2Z4IX72)
  phosphoenolpyruvate + GTP + H(+) = enolpyruvoyl-2-diphospho-5'-guanosine + diphosphate [RHEA:30519]
Member: coenzyme F420-1:gamma-L-glutamate ligase (EC 6.3.2.34); coenzyme F420-0:L-glutamate ligase (EC 6.3.2.31); dehydro coenzyme F420 reductase (EC 1.3.8.17). Genes: fbiB (DN051_23465, A0A2Z4J241)
  oxidized coenzyme F420-1 + GTP + L-glutamate = oxidized coenzyme F420-2 + GDP + phosphate + H(+) [RHEA:30523]
  oxidized coenzyme F420-0 + GTP + L-glutamate = oxidized coenzyme F420-1 + GDP + phosphate + H(+) [RHEA:30555]
  oxidized coenzyme F420-0 + FMN + H(+) = dehydro coenzyme F420-0 + FMNH2 [RHEA:60360]
